Organism: Oryza longistaminata
Source: PlantRegMap
Method: promoter motif matches that lie in conserved elements or pass the FunTFBS conservation filter

Targets with a functional binding site (FunTFBS) (17):
KN539241.1_FG004, KN539881.1_FG006, KN538699.1_FG043, KN538808.1_FG040, KN538833.1_FG019, KN538919.1_FG003, KN538869.1_FG002, KN539935.1_FG009, KN538837.1_FG009, KN538689.1_FG045, KN538684.1_FG015, KN538959.1_FG010, KN538690.1_FG002, KN540018.1_FG005, KN538852.1_FG004, KN540098.1_FG003, KN538870.1_FG020

Targets with a motif in a conserved element (21):
KN538687.1_FG017, KN538688.1_FG187, KN538756.1_FG060, KN538756.1_FG066, KN538892.1_FG016, KN538898.1_FG021, KN538942.1_FG003, KN539068.1_FG004, KN539094.1_FG016, KN539240.1_FG006, KN539287.1_FG002, KN539310.1_FG011, KN539420.1_FG004, KN539885.1_FG010, KN540006.1_FG009, KN540133.1_FG001, KN540324.1_FG003, KN540760.1_FG002, KN540882.1_FG001, KN540971.1_FG003, KN542907.1_FG001

Regulon: KN539009.1_FG008 targets
